Pathway: Lipoic acid metabolism - Nitratidesulfovibrio liaohensis
KEGG pathway clih00785
Organism: Nitratidesulfovibrio liaohensis (Prokaryotes > Bacteria > Thermodesulfobacteriota > Nitratidesulfovibrio)
Projected from a reference pathway through KEGG orthologs, so not all of it need apply to this organism.
Only part of this genome's gene assignments is listed here.
Class: Metabolism > Metabolism of cofactors and vitamins

## Lipoic acid biosynthesis, plants and bacteria, octanoyl-ACP => dihydrolipoyl-E2/H (module M00881, complete in this genome)
1) Octanoyl-[acp] => [Lipoyl-carrier protein E2]-N6-octanoyl-L-lysine. Octanoyl-[acp] + Lipoyl-carrier protein E2 <=> [Lipoyl-carrier protein E2]-N6-octanoyl-L-lysine + Acyl-carrier protein (R12427, EC 2.3.1.181). Catalysed by lipoyl(octanoyl) transferase: lipB (KPS_001681).
2) [Lipoyl-carrier protein E2]-N6-octanoyl-L-lysine => Enzyme N6-(dihydrolipoyl)lysine. [Lipoyl-carrier protein E2]-N6-octanoyl-L-lysine + [Fe-S] cluster scaffold protein carrying a [4Fe-4S]2+ cluster + 2 S-Adenosyl-L-methionine + 2 Reduced [2Fe-2S] ferredoxin + 8 H+ <=> Enzyme N6-(dihydrolipoyl)lysine + [Fe-S] cluster scaffold protein + 2 Hydrogen sulfide + 4 Fe2+ + 2 L-Methionine + 2 5'-Deoxyadenosine + 2 Oxidized [2Fe-2S] ferredoxin (R12423, EC 2.8.1.8). Catalysed by lipoyl synthase: lipA (KPS_001682).
3) From the substrate of step 1: Octanoyl-[acp] => [Glycine cleavage system H]-N6-octanoyl-L-lysine. Octanoyl-[acp] + Glycine cleavage system H <=> [Glycine cleavage system H]-N6-octanoyl-L-lysine + Acyl-carrier protein (R12428, EC 2.3.1.181). Catalysed by lipoyl(octanoyl) transferase: lipB.
4) [Glycine cleavage system H]-N6-octanoyl-L-lysine => Dihydrolipoylprotein. [Glycine cleavage system H]-N6-octanoyl-L-lysine + [Fe-S] cluster scaffold protein carrying a [4Fe-4S]2+ cluster + 2 S-Adenosyl-L-methionine + 2 Reduced [2Fe-2S] ferredoxin + 8 H+ <=> Dihydrolipoylprotein + [Fe-S] cluster scaffold protein + 2 Hydrogen sulfide + 4 Fe2+ + 2 L-Methionine + 2 5'-Deoxyadenosine + 2 Oxidized [2Fe-2S] ferredoxin (R12424, EC 2.8.1.8). Catalysed by lipoyl synthase: lipA.

## Glycine cleavage system (module M00621, complete in this genome)
1) Glycine + Lipoylprotein <=> [Protein]-S8-aminomethyldihydrolipoyllysine + CO2 (R03425, EC 1.4.4.2). Catalysed by glycine cleavage system P protein (glycine dehydrogenase) subunit 1: gcvPA (KPS_000324); glycine cleavage system P protein (glycine dehydrogenase) subunit 2: gcvPB (KPS_000323).
2) [Protein]-S8-aminomethyldihydrolipoyllysine + Tetrahydrofolate <=> Dihydrolipoylprotein + 5,10-Methylenetetrahydrofolate + Ammonia (R04125, EC 2.1.2.10). Catalysed by glycine cleavage system T protein (aminomethyltransferase): gcvT (KPS_000443).
3) Dihydrolipoylprotein <=> Lipoylprotein. Dihydrolipoylprotein + NAD+ <=> Lipoylprotein + NADH + H+ (R03815, EC 1.8.1.4). Catalysed by dihydrolipoyl dehydrogenase: KPS_000322.
4) From the substrate of step 2: Glycine + Tetrahydrofolate => Ammonia + 5,10-Methylenetetrahydrofolate. Glycine + Tetrahydrofolate + NAD+ <=> 5,10-Methylenetetrahydrofolate + Ammonia + CO2 + NADH + H+ (R01221, EC 1.4.1.27). Catalysed by glycine cleavage system P protein (glycine dehydrogenase) subunit 1: gcvPA; glycine cleavage system P protein (glycine dehydrogenase) subunit 2: gcvPB; dihydrolipoyl dehydrogenase: KPS_000322; glycine cleavage system T protein (aminomethyltransferase): gcvT; glycine cleavage system H protein: gcvH (KPS_000325).

## Further reactions
Enzyme N6-(dihydrolipoyl)lysine <=> Enzyme N6-(lipoyl)lysine. Enzyme N6-(dihydrolipoyl)lysine + NAD+ <=> Enzyme N6-(lipoyl)lysine + NADH + H+ (R07618, EC 1.8.1.4). Catalysed by dihydrolipoyl dehydrogenase: KPS_000322.

## Modules complete in this genome
Glycine cleavage system (M00621)
Pyruvate oxidation, pyruvate => acetyl-CoA (M00307)
Lipoic acid biosynthesis, plants and bacteria, octanoyl-ACP => dihydrolipoyl-E2/H (M00881)
